diacylglycerol biosynthesis (PUFA enrichment in oilseed)

Organism: Quercus lobata
Source: ValleyoakCyc enzyme list, placed on PMN pathways by enzyme name (computationally predicted pathway/genome database)

Identifier: PWY-6804
Pathway class: Fatty Acid and Lipid Biosynthesis
Linked pathways: a phosphatidylcholine -> phospholipid desaturation; a 1,2-diacyl-sn-glycerol -> diacylglycerol and triacylglycerol biosynthesis
Evidence in the reference record: experimental
References: PMID 19833868

Summary (from the reference record of this pathway):
Triacyglycerols (TAG) from vegetable oils are a major source of essential fatty acids in human diet, namely polyunsaturated fatty acids (PUFA) linoleate (18:2) and linolenate (18:3). In oilseeds, TAG is synthesized via the Kennedy pathway, where the precursor diacylglycerol (DAG) is de novo synthesized from glycerol-3-phosphate. In addition to the Kennedy pathway, there are several other paths supplying DAG for TAG biosynthesis during seed development in plants [PMID 19329563]. Since further desaturation of 18:1 to form 18:2 and 18:3 occurs mainly in phosphatidylcholine (PC, see phospholipid desaturation), together, these alternative paths in converting PC to DAG can provide enrichment of the PUFA content in TAG. 1) reverse reaction of CDP-choline:1,2-diacylglycerol cholinephosphotransferase (CPT, 2.7.8.2) Radio tracer studies using microsomes isolated from developing safflower cotyledons indicated that CPT catalyzes a reversible exchange of diacylglycerol moieties between pools of PC and DAG. The maximum activity of CPT coincides with the maximum rate of accumulation of PC and TAG. It is very plausible that the releasing of PUFA-contained DAG from PC, catalyzed by the reverse activity of CPT, may contribute to the enrichment of PUFA in TAG. 2) phosphatidylcholine:diacylglycerol cholinephosphotransferase A novel enzyme was recently isolated from Arabidopsis [PMID 19833868]. The Arabidopsis phosphatidylcholine:diacylglycerol cholinephosphotransferase, encoded by ROD1, catalyzes the transfer of phosphocholine head group from PC to DAG. The interconversion of PC and DAG catalyzed by ROD1 provides a major route through which 18:1 (in DAG) enters PC for further desaturation, and in turn the PUFAs 18:2 and 18:3 (in PC) re-enter to the DAG pool for TAG biosynthesis. Arabidopsis ROD1 mutants had a 40% reduction of 18:2 and 18:3 in the seed TAG. It was postulated that a phospholipase C (3.1.4.3) activity may also generate DAG for TAG synthesis. However no such activity has been reported in developing seeds [PMID 19329563]. Besides the paths depicted here, an acyl editing mechanism also exists that can further enrich PUFA in oilseed TAG [PMID 19329563].

Steps:
1. a phosphatidylcholine + a 1,2-diacyl-sn-glycerol => a 1,2-diacyl-sn-glycerol + a phosphatidylcholine (EC 2.7.8; RXN-12386)
   no enzyme is linked to this step in the database
2. a phosphatidylcholine + CMP + H+ => a 1,2-diacyl-sn-glycerol + CDP-choline (EC 2.7.8.2; RXN-5781)
   enzyme: diacylglycerol cholinephosphotransferase, encoded by QL05P029813, QL11P007130, QL03P046607, QL03P046619, QL03P046635, QL03P052981

Genes (6): QL05P029813, QL11P007130, QL03P046607, QL03P046619, QL03P046635, QL03P052981
